MapMan bin: Enzyme classification > EC_1 oxidoreductases > EC_1.18 oxidoreductase acting on iron-sulfur protein as donor
Species: Cenchrus purpureus
Database: MapMan bin assignment (PLAZA 5.0)
Identifier: 50.1.17
Parent bin: Enzyme classification > EC_1 oxidoreductases

Genes assigned to this bin (6):
GWHGAORA009964 GWHGAORA019845 GWHGAORA019875 GWHGAORA024248 GWHGAORA046663 GWHGAORA050689
